Protein biosynthesis > translation initiation > Pre-Initiation Complex (PIC) module > eIF3 mRNA-to-PIC binding complex > component eIF3c
Gossypium hirsutum, MapMan bin assignment (PLAZA 5.0)

Identifier: 17.4.1.3.3
Parent bin: Protein biosynthesis > translation initiation > Pre-Initiation Complex (PIC) module > eIF3 mRNA-to-PIC binding complex

Genes assigned to this bin (4):
- Gohir.A09G130800
- Gohir.D09G126800
- Gohir.D09G126700
- Gohir.A09G130900
